Pyridoxamine anabolism

Organism: Panicum hallii var. hallii ("HAL2")
Source: Plant Reactome R-PHH-1119303

Inferred computationally, by protein orthology, from the curated rice pathway; names of forms and residue numbers follow that pathway's proteins.

Part of: Cofactor biosyntheses

Steps:

Step 1: Pyridoxal kinase
Equation: ATP + PXL → ADP + PXLP
Compartment: cytosol
Enzyme or catalyst: GQ55_3G463000, pyridoxal kinase activity (EC 2.7.1.35)
Where:
  PXL = pyridoxal
  PXLP = pyridoxal 5'-phosphate(2-)

Members (1): GQ55_3G463000